Lipopolysaccharide biosynthesis - Planctomyces sp. SH-PL62
KEGG pathway plh00540
Organism: Planctomyces sp. SH-PL62 (Prokaryotes > Bacteria > Planctomycetota > Planctomyces)
The steps and any description are KEGG's general ones. This genome's genes are matched to them by orthology.
Class: Metabolism > Glycan biosynthesis and metabolism

[KDO2-lipid A biosynthesis, Raetz pathway, LpxL-LpxM type (module M00060, partly present)]
Step 1: UDP-N-acetyl-alpha-D-glucosamine => UDP-3-O-(3-hydroxytetradecanoyl)-N-acetylglucosamine. (3R)-3-Hydroxytetradecanoyl-[acyl-carrier protein] + UDP-N-acetyl-alpha-D-glucosamine <=> Acyl-carrier protein + UDP-3-O-(3-hydroxytetradecanoyl)-N-acetylglucosamine (R04567, EC 2.3.1.129). Catalysed by UDP-N-acetylglucosamine acyltransferase: lpxA_1 (VT85_19010), lpxA_2 (VT85_20155).
Step 2: UDP-3-O-(3-hydroxytetradecanoyl)-N-acetylglucosamine => UDP-3-O-(3-hydroxytetradecanoyl)-D-glucosamine. UDP-3-O-(3-hydroxytetradecanoyl)-N-acetylglucosamine + H2O <=> UDP-3-O-(3-hydroxytetradecanoyl)-D-glucosamine + Acetate (R04587, EC 3.5.1.108). Catalysed by UDP-3-O-[3-hydroxymyristoyl] N-acetylglucosamine deacetylase / 3-hydroxyacyl-[acyl-carrier-protein] dehydratase: lpxC (VT85_20150).
Step 3: UDP-3-O-(3-hydroxytetradecanoyl)-D-glucosamine => UDP-2,3-bis(3-hydroxytetradecanoyl)glucosamine. UDP-3-O-(3-hydroxytetradecanoyl)-D-glucosamine + (3R)-3-Hydroxytetradecanoyl-[acyl-carrier protein] <=> UDP-2,3-bis(3-hydroxytetradecanoyl)glucosamine + Acyl-carrier protein (R04550, EC 2.3.1.191). Catalysed by UDP-3-O-[3-hydroxymyristoyl] glucosamine N-acyltransferase: lpxD (VT85_08660).
Step 4: UDP-2,3-bis(3-hydroxytetradecanoyl)glucosamine => Lipid X. UDP-2,3-bis(3-hydroxytetradecanoyl)glucosamine + H2O <=> UMP + Lipid X (R04549, EC 3.6.1.54). Catalysed by UDP-2,3-diacylglucosamine hydrolase: lpxH (VT85_19575); UDP-2,3-diacylglucosamine hydrolase: VT85_08655.
Step 5: UDP-2,3-bis(3-hydroxytetradecanoyl)glucosamine + Lipid X => Lipid A disaccharide. UDP-2,3-bis(3-hydroxytetradecanoyl)glucosamine + Lipid X <=> UDP + Lipid A disaccharide (R04606, EC 2.4.1.182). Catalysed by lipid-A-disaccharide synthase: lpxB (VT85_08720).
Step 6: Lipid A disaccharide => 2,3,2'3'-Tetrakis(3-hydroxytetradecanoyl)-D-glucosaminyl-1,6-beta-D-glucosamine 1,4'-bisphosphate. ATP + Lipid A disaccharide <=> ADP + 2,3,2'3'-Tetrakis(3-hydroxytetradecanoyl)-D-glucosaminyl-1,6-beta-D-glucosamine 1,4'-bisphosphate (R04657, EC 2.7.1.130). Catalysed by tetraacyldisaccharide 4'-kinase: lpxK (VT85_20560).
Step 7: 2,3,2'3'-Tetrakis(3-hydroxytetradecanoyl)-D-glucosaminyl-1,6-beta-D-glucosamine 1,4'-bisphosphate => 3-Deoxy-D-manno-octulosonyl-lipid IV(A). 2,3,2'3'-Tetrakis(3-hydroxytetradecanoyl)-D-glucosaminyl-1,6-beta-D-glucosamine 1,4'-bisphosphate + CMP-3-deoxy-D-manno-octulosonate <=> 3-Deoxy-D-manno-octulosonyl-lipid IV(A) + CMP (R04658, EC 2.4.99.12). Catalysed by 3-deoxy-D-manno-octulosonic-acid transferase: waaA (VT85_14340).
Step 8: 3-Deoxy-D-manno-octulosonyl-lipid IV(A) => KDO2-lipid IVA. 3-Deoxy-D-manno-octulosonyl-lipid IV(A) + CMP-3-deoxy-D-manno-octulosonate <=> KDO2-lipid IVA + CMP (R05074, EC 2.4.99.13). Catalysed by 3-deoxy-D-manno-octulosonic-acid transferase: waaA.
Step 9: KDO2-lipid IVA => Lauroyl-KDO2-lipid IV(A). Dodecanoyl-[acyl-carrier protein] + KDO2-lipid IVA <=> Lauroyl-KDO2-lipid IV(A) + Acyl-carrier protein (R05146, EC 2.3.1.241). Catalysed by Kdo2-lipid IVA lauroyltransferase/acyltransferase: htrB (VT85_17845).
Step 10: Lauroyl-KDO2-lipid IV(A) => KDO2-lipid A. Reaction R05075. No gene is listed for this step.

[Further reactions]
* Octadecanoyl-[acyl-carrier protein] + H. pylori KDO2-lipid IVA <=> Stearoyl-KDO2-lipid IVA + Acyl-carrier protein (R12193, EC 2.3.1.-). Catalysed by Kdo2-lipid IVA lauroyltransferase/acyltransferase: htrB.
* 3-Deoxy-D-manno-octulosonyl-lipid IV(A) + CMP-3-deoxy-D-manno-octulosonate <=> Di[3-deoxy-D-manno-octulosonyl]-lipid IV(A) + CMP (R06285, EC 2.4.99.13). Catalysed by 3-deoxy-D-manno-octulosonic-acid transferase: waaA.

[Other genes on the map]
* rfaC (VT85_05975): Lipopolysaccharide heptosyltransferase 1 [K02841; EC 2.4.99.23]
* rfaF (VT85_20555): ADP-heptose--LPS heptosyltransferase 2 [K02843; EC 2.4.99.24]
* rfaG (VT85_20535): Lipopolysaccharide core biosynthesis protein RfaG [K02844; EC 2.4.1.-]
